One subsystem of EMBL GEMs Acetobacter orientalis 21F 2, a genome-scale metabolic model of Acetobacter orientalis 21F 2: 11 reactions and 6 genes.
The model file names no subsystems; reactions are grouped by the subsystem or pathway that their identifiers have in BiGG, VMH, KEGG or MetaCyc, so a group may be only a fragment of its pathway.

- H2O + Two linked disacharide pentapeptide and tripeptide murein units (uncrosslinked, middle of chain) => D-Alanine + Two linked disacharide tetrapeptide and tripeptide murein units (uncrosslinked, middle of chain) in the periplasm. Murein D,D-carboxypeptidase (murein5p3p) (periplasm) (EC 3.4.16.4), encoded by ACZKOO_RS01245 [WP_048841721_1] or WP_048842206.1.
- H2O + Two linked disacharide tetrapeptide and tripeptide murein units (uncrosslinked, middle of chain) => D-Alanine + Two linked disacharide tripeptide murein units (uncrosslinked, middle of chain) in the periplasm. Murein L,D-carboxypeptidase (murein4p3p) (periplasm) (EC 3.4.17.13), no gene assigned.
- 2 Undecaprenyl-diphospho-N-acetylmuramoyl-(N-acetylglucosamine)-L-ala-D-glu-meso-2,6-diaminopimeloyl-D-ala-D-ala [cytosol] => 2 H+ [cytosol] + 2 Undecaprenyl diphosphate [cytosol] + Two linked disacharide pentapeptide murein units (uncrosslinked, middle of chain) [periplasm]. Murein polymerizing transglycosylase, encoded by WP_048840866.1 or (WP_048840301.1 and WP_048840866.1).
- Two linked disacharide pentapeptide murein units (uncrosslinked, middle of chain) => D-Alanine + Two disacharide linked murein units, pentapeptide crosslinked tetrapeptide (A2pm->D-ala) (middle of chain) in the periplasm. Murein crosslinking transpeptidase 1A:(A2pm->D-ala) (periplasm), encoded by WP_048839969.1 or WP_048840866.1 or WP_048840957.1.
- H2O + Two disacharide linked murein units, pentapeptide crosslinked tetrapeptide (A2pm->D-ala) (middle of chain) => D-Alanine + Two disacharide linked murein units, tetrapeptide corsslinked tetrapeptide (A2pm->D-ala) (middle of chain) in the periplasm. Murein D,D-carboxypeptidase (murein5px4p) (periplasm) (EC 3.4.16.4), encoded by ACZKOO_RS01245 [WP_048841721_1] or WP_048842206.1.
- Two linked disacharide pentapeptide murein units (uncrosslinked, middle of chain) => D-Alanyl-D-alanine + Two disacharide linked murein units, pentapeptide corsslinked tripeptide (A2pm->A2pm) (middle of chain) in the periplasm. Murein crosslinking transpeptidase 1B:(A2pm->A2pm) (periplasm), encoded by WP_048839969.1 or WP_048840866.1.
- H2O + Two linked disacharide pentapeptide murein units (uncrosslinked, middle of chain) => D-Alanine + Two linked disacharide pentapeptide and tetrapeptide murein units (uncrosslinked, middle of chain) in the periplasm. Murein D,D-carboxypeptidase (murein5p5p) (periplasm) (EC 3.4.16.4), encoded by ACZKOO_RS01245 [WP_048841721_1] or WP_048842206.1.
- H2O + Two linked disacharide pentapeptide and tetrapeptide murein units (uncrosslinked, middle of chain) => D-Alanine + Two linked disacharide tetrapeptide murein units (uncrosslinked, middle of chain) in the periplasm. Murein D,D-carboxypeptidase (murein5p4p) (periplasm) (EC 3.4.16.4), encoded by ACZKOO_RS01245 [WP_048841721_1] or WP_048842206.1.
- Undecaprenyl-diphospho-N-acetylmuramoyl-(N-acetylglucosamine)-L-ala-D-glu-meso-2,6-diaminopimeloyl-D-ala-D-ala [cytosol] + Two linked disacharide pentapeptide murein units (uncrosslinked, middle of chain) [periplasm] => H+ [cytosol] + Undecaprenyl diphosphate [cytosol] + Three linked disacharide pentapeptide murein units (uncrosslinked, middle of chain) [periplasm]. Murein polymerizing transglycosylase 2 (three linked units), encoded by WP_048840866.1 or (WP_048840301.1 and WP_048840866.1).
- Three linked disacharide pentapeptide murein units (uncrosslinked, middle of chain) => 2 D-Alanine + Three disacharide linked murein units (pentapeptide crosslinked tetrapeptide (A2pm->D-ala) tetrapeptide corsslinked tetrapeptide (A2pm->D-ala)) (middle of chain) in the periplasm. Murein crosslinking transpeptidase 1A:(A2pm->D-ala) (periplasm), encoded by WP_048839969.1 or WP_048840866.1 or WP_048840957.1.
- H2O + Three disacharide linked murein units (pentapeptide crosslinked tetrapeptide (A2pm->D-ala) tetrapeptide corsslinked tetrapeptide (A2pm->D-ala)) (middle of chain) => D-Alanine + Three disacharide linked murein units (tetrapeptide crosslinked tetrapeptide (A2pm->D-ala) & tetrapeptide corsslinked tetrapeptide (A2pm->D-ala)) (middle of chain) in the periplasm. Murein D,D-carboxypeptidase (murein5px4px4p) (periplasm) (EC 3.4.16.4), encoded by ACZKOO_RS01245 [WP_048841721_1] or WP_048842206.1.

Subsystem: Murein Biosynthesis